Pathway: Alcoholic liver disease - Tupaia chinensis (Chinese tree shrew)
KEGG pathway tup04936
Organism: Tupaia chinensis (Chinese tree shrew) (Eukaryotes > Animals > Mammals > Scandentia)
The steps and any description are KEGG's general ones. This genome's genes are matched to them by orthology.
Class: Human Diseases > Endocrine and metabolic disease

Alcoholic liver disease (ALD) refers to the damages to the liver and its functions due to alcohol overconsumption. It ranges from simple steatosis to steatohepatitis, cirrhosis, and even hepatocellular carcinoma. Alcohol consumption promotes liver inflammation by increasing the translocation of gut-derived endotoxins to the portal circulation and activating Kupffer cells to produce TNF-alpha through the LPS/Toll like receptor (TLR) 4 pathways. TNF-alpha induces hepatocellular damage. When alcohol intake is chronic and heavy, steatosis is caused via generation of acetaldehyde, reactive oxygen species (ROS) and ER stress. ROS inhibits key hepatic transcriptional regulators such as AMP-activated kinase (AMPK) and peroxisome proliferator-activated receptor alpha (PPAR-alpha), which are responsible for fatty acid oxidation and export via ACC and CPT-1. The blockade of AMPK also leads to overexpression of SREBP-1, resulting in an increase of de novo lipogenesis. Moreover, excessive intracellular ROS production induced by ethanol and its metabolite have a critical role in ethanol-induced apoptosis, which may be the critical process in the exacerbation of ALD. It is inferred that the apoptotic signal derived from ROS that was produced by NOX, is mainly transduced through the JNK and p38 MAPK pathways.

## Interactions and regulation (reference wiring, genes placed by orthology)
* C2 activates C3.
* C3 activates C3AR1.
* C3AR1 indirectly activates NFKB1/RELA.
* NFKB1/RELA has lost its interaction with NFKBIA.
* NFKB1/RELA induces expression of TNF, IL1B, IL6 group (IL6, 102490996 [IL6], 106733357 [IL6], 106733358 [IL6], 106733575 [IL6], 106733746 [IL6], 106734037 [IL6], 106734038 [IL6], 106734039 [IL6]), IL12A/IL12B and CXCL8.
* C4A activates C3.
* C5/102496019 [C5] activates C5AR1.
* C5AR1 indirectly activates NFKB1/RELA.
* CD14 activates TLR4.
* TLR4 activates the complex of MYD88 + TIRAP.
* Ethanol activates C1QA/C1QB/C1QC.
* Ethanol indirectly activates IL17A.
* IL17A activates the complex of IL17RA + IL17RC.
* The complex of IL17RA + IL17RC indirectly activates NFKBIA.
* The complex of LY96 + TLR4 activates TICAM1.
* TICAM1 activates the complex of TRAF3 + TRAF6.
* MYD88 activates the complex of IRAK1 + IRAK4.
* The complex of IRAK1 + IRAK4 activates TRAF6.
* TRAF6 activates the complex of MAP3K7 + TAB1 + TAB2.
* The complex of MAP3K7 + TAB1 + TAB2 activates CHUK/IKBKB/IKBKG by phosphorylation.
* CHUK/IKBKB/IKBKG phosphorylates NFKBIA.
* TRAF3 activates the complex of TBK1 + IKBKE.
* The complex of TBK1 + IKBKE activates IRF3 by phosphorylation.
* IRF3 induces expression of 102469574 [IFNA] group (102469574 [IFNA], 102472952 [IFNA], 102475056 [IFNA], 102475482 [IFNA], 102475884 [IFNA], 102498386 [IFNA], 106733346 [IFNA]) and IFNB1.
* NFKB1/RELA induces expression of 102467686 [CXCL1_2_3]/102472622 [CXCL1_2_3].
* FASLG activates FAS.
* FAS activates FADD.
* FADD activates CASP8.
* CASP8 activates CASP3/102487119 [CASP3].
* TNF activates TNFRSF1A.
* TNFRSF1A activates the complex of FADD + TRADD and the complex of RIPK1 + TRADD.
* TNFRSF1A indirectly activates SREBF1.
* The complex of FADD + TRADD activates CASP8.
* The complex of RIPK1 + TRADD activates the complex of MAP3K7 + TAB3 + TAB2.
* The complex of MAP3K7 + TAB3 + TAB2 activates CHUK/IKBKB/IKBKG by phosphorylation.
* SREBF1 indirectly activates SREBF1.
* SREBF1 induces expression of FASN, ACACA, SCD5/SCD and LPIN2/LPIN3/LPIN1.
* TRA2A/TRA2B activates LPIN2/LPIN3/LPIN1.
* LPIN2/LPIN3/LPIN1 activates the complex of PPARA + PPARGC1A.
* LPIN2/LPIN3/LPIN1 inhibits SREBF1.
* The complex of PPARA + PPARGC1A induces expression of CPT1A, ACADVL, ACADM, ACOX1/ACOX3 and FABP1.
* ADIPOQ activates ADIPOR2/ADIPOR1.
* ADIPOR2/ADIPOR1 indirectly activates Calcium cation.
* Calcium cation activates CAMKK2.
* CAMKK2 activates PRKAA2 group (PRKAA2, PRKAA1, PRKAB1, PRKAB2, PRKAG3, PRKAG1, PRKAG2) by phosphorylation.
* PRKAA2 group activates PPARGC1A and MLYCD by phosphorylation.
* PRKAA2 group inhibits ACACB and ACACA by phosphorylation.
* PRKAA2 group activates NAD+.
* PRKAA2 group indirectly inhibits SREBF1.
* NAD+ activates SIRT1.
* Ethanol indirectly inhibits ADIPOR2/ADIPOR1 and PRKAA2 group.
* Ethanol activates NOX4.
* NOX4 activates Reactive oxygen species.
* Reactive oxygen species inhibits AKT2/AKT3/AKT1.
* Reactive oxygen species activates MAP3K5, MAP2K3/MAP2K6 and MAP3K14.
* MAP3K5 activates MAP2K4/MAP2K7.
* MAP2K4/MAP2K7 activates MAPK8/MAPK10/MAPK9 by phosphorylation.
* AKT2/AKT3/AKT1 activates CTNNB1 by phosphorylation.
* AKT2/AKT3/AKT1 inhibits GSK3B by phosphorylation.
* GSK3B inhibits CTNNB1 by phosphorylation.
* CTNNB1 activates TCF7 group (TCF7, TCF7L1, TCF7L2, LEF1).
* TCF7 group induces expression of CCND1.
* MAP2K3/MAP2K6 activates MAPK13 group (MAPK13, MAPK11, MAPK14, MAPK12).
* MAP3K14 activates CHUK/IKBKB/IKBKG.
* NFKBIA has lost its interaction with RELA/NFKB1.
* Acetaldehyde indirectly inhibits PRKAA2 group.
* Malonyl-CoA inhibits CPT1A/CPT1B/CPT1C.
* Reactive oxygen species indirectly inhibits PRKAA2 group.

## Genes
* 102467686: C-X-C motif chemokine 1/2/3 [K05505]
* ALDH3A2 (102467903): aldehyde dehydrogenase 3 family member A2 [K00128; EC 1.2.1.3]
* IKBKB (102467954): inhibitor of nuclear factor kappa B kinase subunit beta [K07209; EC 2.7.11.10]
* ADIPOR2 (102468839): adiponectin receptor 2 [K07297]
* TRA2A (102469098): transformer 2 alpha homolog [K12897]
* TRA2B (102469233): transformer 2 beta homolog (Drosophila) [K12897]
* 102469574: interferon alpha [K05414]
* LPIN2 (102469675): lipin 2 [K15728; EC 3.1.3.4]
* ALDH1B1 (102470232): aldehyde dehydrogenase 1 family member B1 [K00128; EC 1.2.1.3]
* CXCL8 (102471344): C-X-C motif chemokine ligand 8 [K10030]
* TRAF3 (102471499): TNF receptor associated factor 3 [K03174]
* LPIN3 (102471506): lipin 3 [K15728; EC 3.1.3.4]
* PRKAB1 (102471560): protein kinase AMP-activated non-catalytic subunit beta 1 [K07199]
* TIRAP (102471752): TIR domain containing adaptor protein [K05403]
* PRKAG3 (102471857): protein kinase AMP-activated non-catalytic subunit gamma 3 [K07200]
* AKT2 (102472172): AKT serine/threonine kinase 2 [K04456; EC 2.7.11.1]
* ADIPOR1 (102472197): adiponectin receptor 1 [K07297]
* MAPK8 (102472233): mitogen-activated protein kinase 8 [K04440; EC 2.7.11.24]
* 102472622: C-X-C motif chemokine 1/2/3 [K05505]
* CTNNB1 (102472740): catenin beta 1 [K02105]
* TCF7L2 (102472810): transcription factor 7 like 2 [K04491]
* CASP3 (102472926): caspase 3 [K02187; EC 3.4.22.56]
* 102472952: interferon alpha [K05414]
* ACADM (102473504): acyl-CoA dehydrogenase, C-4 to C-12 straight chain [K00249; EC 1.3.8.7]
* IRAK1 (102473549): interleukin 1 receptor associated kinase 1 [K04730; EC 2.7.11.1]
* AKT3 (102474297): AKT serine/threonine kinase 3 [K04456; EC 2.7.11.1]
* LEF1 (102474621): lymphoid enhancer binding factor 1 [K04492]
* 102475056: interferon alpha [K05414]
* IL1B (102475138): interleukin 1 beta [K04519]
* 102475482: interferon alpha [K05414]
* MAPK10 (102475730): mitogen-activated protein kinase 10 [K04440; EC 2.7.11.24]
* 102475884: interferon alpha [K05414]
* GSK3B (102476038): glycogen synthase kinase 3 beta [K03083; EC 2.7.11.26]
* FAS (102476587): Fas cell surface death receptor [K04390]
* IKBKG (102476758): inhibitor of nuclear factor kappa B kinase subunit gamma [K07210]
* PRKAB2 (102477154): protein kinase AMP-activated non-catalytic subunit beta 2 [K07199]
* MAP3K7 (102477331): mitogen-activated protein kinase kinase kinase 7 [K04427; EC 2.7.11.25]
* SCD5 (102478161): stearoyl-CoA desaturase 5 [K00507; EC 1.14.19.1]
* TRADD (102478636): TNFRSF1A associated via death domain [K03171]
* TAB2 (102478674): TGF-beta-activated kinase 1 and MAP3K7-binding protein 2 [K04404]
* TAB1 (102479566): TGF-beta activated kinase 1 (MAP3K7) binding protein 1 [K04403]
* FOXO3 (102479628): forkhead box O3 [K09408]
* C2 (102480144): complement C2 [K01332; EC 3.4.21.43]
* ACACB (102480265): acetyl-CoA carboxylase beta [K01946; EC 6.4.1.2, 6.3.4.14, 2.1.3.15]
* TICAM1 (102480594): toll like receptor adaptor molecule 1 [K05842]
* C3AR1 (102481086): complement C3a receptor 1 [K04009]
* IKBKE (102481203): inhibitor of nuclear factor kappa B kinase subunit epsilon [K07211; EC 2.7.11.10]
* MAPK13 (102481241): mitogen-activated protein kinase 13 [K04441; EC 2.7.11.24]
* CPT1B (102481324): carnitine palmitoyltransferase 1B [K19523; EC 2.3.1.21]
* TCF7L1 (102481394): transcription factor 7 like 1 [K04490]
* FASN (102481635): fatty acid synthase [K00665; EC 2.3.1.85]
* MAP2K6 (102482054): mitogen-activated protein kinase kinase 6 [K04433; EC 2.7.12.2]
* IL17RA (102482068): interleukin 17 receptor A [K05164]
* ACOX1 (102482193): acyl-CoA oxidase 1 [K00232; EC 1.3.3.6]
* TRAF6 (102482652): TNF receptor associated factor 6 [K03175; EC 2.3.2.27]
* C4A (102483263): complement C4-A [K03989]
* MLYCD (102483374): malonyl-CoA decarboxylase [K01578; EC 4.1.1.9]
* ADH4 (102483916): alcohol dehydrogenase 4 [K13980; EC 1.1.1.1]
* TBK1 (102484078): TANK binding kinase 1 [K05410; EC 2.7.11.10]
* SREBF1 (102484139): sterol regulatory element binding transcription factor 1 [K07197]
* SIRT1 (102484296): sirtuin 1 [K11411; EC 2.3.1.286]
* TCF7 (102484318): transcription factor 7 (T-cell specific, HMG-box) [K02620]
* 102484756: alcohol dehydrogenase E chain [K13951; EC 1.1.1.1]
* C1QC (102485114): complement C1q C chain [K03988]
* C1QA (102485542): complement C1q A chain [K03986]
* ADH5 (102485893): alcohol dehydrogenase class-3 [K00121; EC 1.1.1.284, 1.1.1.1]
* ACADVL (102486032): acyl-CoA dehydrogenase, very long chain [K09479; EC 1.3.8.9]
* NOX4 (102486259): NADPH oxidase 4 [K21423; EC 1.6.3.-]
* ACOX3 (102486878): acyl-CoA oxidase 3, pristanoyl [K00232; EC 1.3.3.6]
* CPT1C (102486942): carnitine palmitoyltransferase 1C [K19524; EC 2.3.1.21]
* 102487119: caspase-3-like [K02187; EC 3.4.22.56]
* IL17RC (102487130): interleukin-17 receptor C [K05166]
* C3 (102487294): complement C3 [K03990]
* NFKB1 (102487413): nuclear factor kappa B subunit 1 [K02580]
* MAPK11 (102487603): mitogen-activated protein kinase 11 [K04441; EC 2.7.11.24]
* LPIN1 (102488453): lipin 1 [K15728; EC 3.1.3.4]
* ALDH16A1 (102489425): aldehyde dehydrogenase 16 family member A1 [K00128; EC 1.2.1.3]
* FOXO1 (102489658): forkhead box O1 [K07201]
* FADD (102489799): Fas associated via death domain [K02373]
* IRF3 (102489835): interferon regulatory factor 3 [K05411]
* ALDH9A1 (102490252): aldehyde dehydrogenase 9 family member A1 [K00149; EC 1.2.1.47, 1.2.1.3]
* IRAK4 (102490347): interleukin 1 receptor associated kinase 4 [K04733; EC 2.7.11.1]
* RELA (102490451): RELA proto-oncogene, NF-kB subunit [K04735]
* CCND1 (102490651): cyclin D1 [K04503]
* 102490996: interleukin 6 [K05405]
* PRKAA2 (102491119): protein kinase AMP-activated catalytic subunit alpha 2 [K07198; EC 2.7.11.31]
* TAB3 (102491788): TGF-beta activated kinase 1/MAP3K7 binding protein 3 [K12793]
* C1QB (102492509): complement C1q B chain [K03987]
* AKT1 (102492771): AKT serine/threonine kinase 1 [K04456; EC 2.7.11.1]
* FABP1 (102493141): fatty acid binding protein 1 [K08750]
* CAMKK2 (102493235): calcium/calmodulin dependent protein kinase kinase 2 [K07359; EC 2.7.11.17]
* ALDH2 (102493360): aldehyde dehydrogenase 2 family (mitochondrial) [K00128; EC 1.2.1.3]
* C5 (102493571): complement C5 [K03994]
* IL12A (102493627): interleukin 12A [K05406]
* ADH7 (102493658): alcohol dehydrogenase 7 (class IV), mu or sigma polypeptide [K13951; EC 1.1.1.1]
* TNFRSF1A (102493692): TNF receptor superfamily member 1A [K03158]
* CPT1A (102493851): carnitine palmitoyltransferase 1A [K08765; EC 2.3.1.21]
* MAP2K4 (102493856): mitogen-activated protein kinase kinase 4 [K04430; EC 2.7.12.2]
* IFNB1 (102493858): interferon beta 1 [K05415]
* ACACA (102493977): acetyl-CoA carboxylase alpha [K11262; EC 6.4.1.2, 6.3.4.14, 2.1.3.15]
* ADH6 (102494070): alcohol dehydrogenase 6 [K13952; EC 1.1.1.1]
* IL17A (102494255): interleukin 17A [K05489]
* NFKBIA (102494635): NFKB inhibitor alpha [K04734]
* MAP3K5 (102495244): mitogen-activated protein kinase kinase kinase 5 [K04426; EC 2.7.11.25]
* ALDH7A1 (102495542): aldehyde dehydrogenase 7 family member A1 [K14085; EC 1.2.1.31, 1.2.1.8, 1.2.1.3]
* MAPK14 (102495693): mitogen-activated protein kinase 14 [K04441; EC 2.7.11.24]
* 102496019: complement C5 [K03994]
* IL6 (102496137): interleukin-6 [K05405]
* LY96 (102496590): lymphocyte antigen 96 [K05400]
* CYP2E1 (102496668): cytochrome P450 family 2 subfamily E1 [K07415; EC 1.14.14.-]
* MAPK9 (102497095): mitogen-activated protein kinase 9 [K04440; EC 2.7.11.24]
* TNF (102497973): tumor necrosis factor [K03156]
* LBP (102498158): lipopolysaccharide-binding protein [K05399]
* PPARA (102498195): peroxisome proliferator activated receptor alpha [K07294]
* CASP8 (102498355): caspase 8 [K04398; EC 3.4.22.61]
* 102498386: interferon alpha [K05414]
* PRKAG1 (102498498): protein kinase AMP-activated non-catalytic subunit gamma 1 [K07200]
* MYD88 (102499350): myeloid differentiation primary response 88 [K04729]
* MAP2K3 (102499419): mitogen-activated protein kinase kinase 3 [K04432; EC 2.7.12.2]
* IL12B (102499876): interleukin 12B [K05425]
* ADIPOQ (102500065): adiponectin, C1Q and collagen domain containing [K07296]
* MAP3K14 (102500729): mitogen-activated protein kinase kinase kinase 14 [K04466; EC 2.7.11.25]
* MAP2K7 (102500732): mitogen-activated protein kinase kinase 7 [K04431; EC 2.7.12.2]
* C5AR1 (102500766): complement C5a receptor 1 [K04010]
* CHUK (102501308): conserved helix-loop-helix ubiquitous kinase [K04467; EC 2.7.11.10]
* PPARGC1A (102501430): PPARG coactivator 1 alpha [K07202]
* TLR4 (102501464): toll like receptor 4 [K10160]
* MAPK12 (102501733): mitogen-activated protein kinase 12 [K04441; EC 2.7.11.24]
* RIPK1 (102502622): receptor interacting serine/threonine kinase 1 [K02861; EC 2.7.11.1]
* FASLG (102502878): Fas ligand [K04389]
* PRKAG2 (102502947): 5'-AMP-activated protein kinase subunit gamma-2 [K07200]
* CD14 (102502997): CD14 molecule [K04391]
* SCD (102503149): stearoyl-CoA desaturase [K00507; EC 1.14.19.1]
* 106733346: interferon alpha [K05414]
* 106733357: interleukin 6 [K05405]
* 106733358: interleukin 6 [K05405]
* 106733575: interleukin 6 [K05405]
* 106733746: interleukin 6 [K05405]
* 106734037: interleukin 6 [K05405]
* 106734038: interleukin 6 [K05405]
* 106734039: interleukin 6 [K05405]
* PRKAA1 (106735707): protein kinase AMP-activated catalytic subunit alpha 1 [K07198; EC 2.7.11.31]

## Compounds on the reference map, across all species
NAD+; NADPH; NADP+; Acetyl-CoA; Acetate; Acyl-CoA; Calcium cation; Malonyl-CoA; Acetaldehyde; Ethanol; Reactive oxygen species

## Diseases
* Alcoholic liver disease (H02516)

## Related pathways
* Fatty acid biosynthesis; Fatty acid degradation; Biosynthesis of unsaturated fatty acids; Spliceosome; MAPK signaling pathway; NF-kappa B signaling pathway; AMPK signaling pathway; Apoptosis; Wnt signaling pathway; Complement and coagulation cascades; Toll-like receptor signaling pathway; IL-17 signaling pathway; TNF signaling pathway; Adipocytokine signaling pathway; Alcoholism; Hepatocellular carcinoma
